Organism: Anthoceros agrestis
Source: MapMan bin assignment (PLAZA 5.0)

Genes assigned to this bin (1):
- AagrBONN_evm.TU.Sc2ySwM_228.2256

MapMan bin: Chromatin organisation > post-translational histone modification > histone arginine methylation > TDRD3-TOP3B methyl-arginine reader complex > topoisomerase component TOP3b
Identifier: 12.3.4.3.2
Parent bin: Chromatin organisation > post-translational histone modification > histone arginine methylation > TDRD3-TOP3B methyl-arginine reader complex
